Carbohydrate-active enzymes of one genome, by CAZy family (locus or protein name [GenBank protein]).
Glycoside Hydrolases (GH) in 64 proteins; GlycosylTransferases (GT) in 58 proteins; Carbohydrate Esterases (CE) in 4 proteins; Carbohydrate-Binding Modules (CBM) in 12 proteins

GH1 (2): N8D74_08975 [UXN27062.1]; N8D74_06295 (fragment) [UXN26492.1]
GH2 (4): N8D74_08905 [UXN26980.1]; N8D74_13065 [UXN24483.1]; N8D74_04035 [UXN26060.1]; N8D74_09115 [UXN23750.1]
GH3 (2): N8D74_10470 (fragment) [UXN27072.1]; N8D74_03820 [UXN26020.1]
GH5 (1): N8D74_11900 [UXN24268.1]
GH6 (2): N8D74_00430 [UXN25393.1]; N8D74_12290 [UXN24342.1]
GH8 (1): N8D74_11580 [UXN24214.1]
GH10 (1): N8D74_03580 [UXN25974.1]
GH12 (1): N8D74_17640 [UXN27228.1]
GH13 (6): N8D74_15915 (TreS) [UXN25021.1]; N8D74_02190 [UXN25715.1]; N8D74_11600 (TreY) [UXN24218.1]; N8D74_17050 [UXN25231.1]; N8D74_08510 [UXN26906.1]; N8D74_02340 [UXN25745.1]
GH15 (2): N8D74_08460 [UXN26896.1]; N8D74_13875 [UXN24640.1]
GH16 (2): N8D74_14540 [UXN24765.1]; N8D74_17460 [UXN25307.1]
GH18 (2): N8D74_10475 [UXN24006.1]; N8D74_11910 [UXN24270.1]
GH20 (2): N8D74_03620 [UXN25982.1]; N8D74_09205 [UXN23766.1]
GH25 (1): N8D74_00465 [UXN25400.1]
GH26 (1): N8D74_14725 [UXN24800.1]
GH28 (1): N8D74_17610 (fragment) [UXN27227.1]
GH31 (1): N8D74_12835 [UXN24443.1]
GH35 (1): N8D74_02370 [UXN25751.1]
GH36 (3): N8D74_13060 [UXN24482.1]; N8D74_13095 [UXN24489.1]; N8D74_01910 [UXN25665.1]
GH38 (2): N8D74_11905 [UXN24269.1]; N8D74_04855 [UXN26217.1]
GH42 (3): N8D74_03590 [UXN25976.1]; N8D74_07845 [UXN26779.1]; N8D74_13055 [UXN24481.1]
GH43 (1): N8D74_12930 [UXN24460.1]
GH51 (1): N8D74_02395 [UXN25754.1]
GH55 (1): N8D74_02455 [UXN25766.1]
GH78 (1): N8D74_02040 [UXN25688.1]
GH92 (2): N8D74_05940 [UXN26421.1]; N8D74_04785 [UXN26203.1]
GH114 (1): N8D74_05660 [UXN27042.1]
GH127 (1): N8D74_02300 [UXN25737.1]
GH184 (2): N8D74_17800 [UXN27136.1]; N8D74_13375 [UXN24544.1]
GHnc (5): N8D74_00410 [UXN25390.1]; N8D74_02065 [UXN25691.1]; N8D74_00830 [UXN25469.1]; N8D74_10375 [UXN23988.1]; N8D74_02525 [UXN25780.1]
GT2 (16): N8D74_17480 [UXN25311.1]; N8D74_11590 [UXN24216.1]; N8D74_14720 [UXN24799.1]; N8D74_11290 [UXN24160.1]; N8D74_09500 [UXN23822.1]; N8D74_00380 [UXN25384.1]; N8D74_11565 [UXN24211.1]; N8D74_00350 [UXN25378.1]; N8D74_17430 [UXN25301.1]; N8D74_03200 [UXN25903.1]; N8D74_08315 [UXN26867.1]; N8D74_10365 [UXN23986.1]; N8D74_00315 [UXN25371.1]; N8D74_17475 [UXN25310.1]; N8D74_00360 [UXN25380.1]; N8D74_17435 [UXN25302.1]
GT2+GTnc (1): N8D74_00320 [UXN25372.1]
GT4 (17): N8D74_09510 [UXN23824.1]; N8D74_14475 [UXN24752.1]; N8D74_13395 [UXN24548.1]; N8D74_00355 [UXN25379.1]; N8D74_15905 [UXN27109.1]; N8D74_09490 [UXN23820.1]; N8D74_00610 [UXN25428.1]; N8D74_15425 [UXN24931.1]; N8D74_00405 [UXN25389.1]; N8D74_15935 (GlgA) [UXN25025.1]; N8D74_09015 (fragment) [UXN23731.1]; N8D74_09030 [UXN23734.1]; N8D74_00480 [UXN25403.1]; N8D74_09010 (fragment) [UXN23730.1]; N8D74_09035 [UXN23735.1]; N8D74_17455 [UXN25306.1]; N8D74_14170 [UXN24693.1]
GT9 (2): N8D74_15445 [UXN24935.1]; N8D74_15405 [UXN24927.1]
GT14 (1): N8D74_09535 [UXN23828.1]
GT20 (1): N8D74_00080 (OtsA) [UXN25327.1]
GT26 (1): N8D74_09485 [UXN23819.1]
GT28 (1): N8D74_13760 (MurG) [UXN24619.1]
GT39 (1): N8D74_03010 [UXN25868.1]
GT51 (3): N8D74_00900 [UXN25481.1]; N8D74_02440 [UXN25763.1]; N8D74_11395 [UXN24179.1]
GT81 (1): N8D74_12715 [UXN24421.1]
GT83 (1): N8D74_02955 [UXN25858.1]
GT119 (2): N8D74_13755 (FtsW) [UXN24618.1]; N8D74_06590 [UXN26543.1]
GT133 (1): N8D74_09025 [UXN23733.1]
GTnc (8): N8D74_17445 [UXN25304.1]; N8D74_09495 [UXN23821.1]; N8D74_11300 [UXN27080.1]; N8D74_01085 [UXN25514.1]; N8D74_00425 [UXN25392.1]; N8D74_15390 [UXN24924.1]; N8D74_00275 [UXN25364.1]; N8D74_15430 [UXN24932.1]
CE7 (1): N8D74_10490 [UXN24009.1]
CE9 (2): N8D74_04780 (NagA) [UXN26202.1]; N8D74_06010 (NagA) [UXN26435.1]
CE14 (1): N8D74_10760 (McA) [UXN24061.1]
CBM5+GH18 (1): N8D74_11160 [UXN24137.1]
CBM35+CBM35+GH31 (1): N8D74_12635 [UXN24406.1]
CBM38+GH81+CBM32+CBM32+CBM32 (1): N8D74_12805 [UXN24437.1]
CBM48+GH13 (4): N8D74_17045 [UXN25230.1]; N8D74_07005 (GlgX) [UXN26622.1]; N8D74_17055 (GlgB) [UXN25232.1]; N8D74_11595 (TreZ) [UXN24217.1]
CBM50 (2): N8D74_08150 [UXN27055.1]; N8D74_12470 [UXN24376.1]
CBM50+CBM50+CBM50+GH184 (1): N8D74_13695 [UXN24607.1]
CBM63 (1): N8D74_17635 [UXN27204.1]

Name of this entry: Curtobacterium flaccumfaciens HS17.